Pathway: Fatty acid biosynthesis - Thermosediminibacter oceani
KEGG pathway toc00061
Organism: Thermosediminibacter oceani (Prokaryotes > Bacteria > Clostridia > Thermosediminibacter)
Projected from a reference pathway through KEGG orthologs, so not all of it need apply to this organism.
Class: Metabolism > Lipid metabolism

Fatty acid biosynthesis, elongation (module M00083, complete in this genome)
1. Acetyl-[acyl-carrier protein] + Malonyl-[acyl-carrier protein] => Acetoacetyl-[acp]. Acetyl-[acyl-carrier protein] + Malonyl-[acyl-carrier protein] <=> Acetoacetyl-[acp] + CO2 + Acyl-carrier protein (R04355, EC 2.3.1.179). Catalysed by 3-oxoacyl-[acyl-carrier-protein] synthase II: Toce_1059.
2. Acetoacetyl-[acp] <=> (3R)-3-Hydroxybutanoyl-[acyl-carrier protein]. (3R)-3-Hydroxybutanoyl-[acyl-carrier protein] + NADP+ <=> Acetoacetyl-[acp] + NADPH + H+ (R04533, EC 1.1.1.100). Catalysed by 3-oxoacyl-[acyl-carrier protein] reductase: Toce_1057.
3. (3R)-3-Hydroxybutanoyl-[acyl-carrier protein] <=> But-2-enoyl-[acyl-carrier protein]. (3R)-3-Hydroxybutanoyl-[acyl-carrier protein] <=> But-2-enoyl-[acyl-carrier protein] + H2O (R04428, EC 4.2.1.59). Catalysed by 3-hydroxyacyl-[acyl-carrier-protein] dehydratase: Toce_2008.
4. But-2-enoyl-[acyl-carrier protein] <=> Butyryl-[acp]. Butyryl-[acp] + NAD+ <=> But-2-enoyl-[acyl-carrier protein] + NADH + H+ (R04429, EC 1.3.1.9). Catalysed by enoyl-[acyl-carrier protein] reductase II: Toce_1055.
5. Butyryl-[acp] + Malonyl-[acyl-carrier protein] => 3-Oxohexanoyl-[acp]. Butyryl-[acp] + Malonyl-[acyl-carrier protein] <=> 3-Oxohexanoyl-[acp] + CO2 + Acyl-carrier protein (R04952, EC 2.3.1.179). Catalysed by 3-oxoacyl-[acyl-carrier-protein] synthase II: Toce_1059.
6. 3-Oxohexanoyl-[acp] <=> (3R)-3-Hydroxyhexanoyl-[acyl-carrier protein]. (3R)-3-Hydroxyhexanoyl-[acyl-carrier protein] + NADP+ <=> 3-Oxohexanoyl-[acp] + NADPH + H+ (R04953, EC 1.1.1.100). Catalysed by 3-oxoacyl-[acyl-carrier protein] reductase: Toce_1057.
7. (3R)-3-Hydroxyhexanoyl-[acyl-carrier protein] <=> trans-Hex-2-enoyl-[acp]. (3R)-3-Hydroxyhexanoyl-[acyl-carrier protein] <=> trans-Hex-2-enoyl-[acp] + H2O (R04954, EC 4.2.1.59). Catalysed by 3-hydroxyacyl-[acyl-carrier-protein] dehydratase: Toce_2008.
8. trans-Hex-2-enoyl-[acp] <=> Hexanoyl-[acp]. Hexanoyl-[acp] + NAD+ <=> trans-Hex-2-enoyl-[acp] + NADH + H+ (R04955, EC 1.3.1.9). Catalysed by enoyl-[acyl-carrier protein] reductase II: Toce_1055.
9. Hexanoyl-[acp] + Malonyl-[acyl-carrier protein] => 3-Oxooctanoyl-[acp]. Hexanoyl-[acp] + Malonyl-[acyl-carrier protein] <=> 3-Oxooctanoyl-[acp] + CO2 + Acyl-carrier protein (R04957, EC 2.3.1.179). Catalysed by 3-oxoacyl-[acyl-carrier-protein] synthase II: Toce_1059.
10. 3-Oxooctanoyl-[acp] <=> (3R)-3-Hydroxyoctanoyl-[acyl-carrier protein]. (3R)-3-Hydroxyoctanoyl-[acyl-carrier protein] + NADP+ <=> 3-Oxooctanoyl-[acp] + NADPH + H+ (R04536, EC 1.1.1.100). Catalysed by 3-oxoacyl-[acyl-carrier protein] reductase: Toce_1057.
11. (3R)-3-Hydroxyoctanoyl-[acyl-carrier protein] <=> trans-Oct-2-enoyl-[acp]. (3R)-3-Hydroxyoctanoyl-[acyl-carrier protein] <=> trans-Oct-2-enoyl-[acp] + H2O (R04537, EC 4.2.1.59). Catalysed by 3-hydroxyacyl-[acyl-carrier-protein] dehydratase: Toce_2008.
12. trans-Oct-2-enoyl-[acp] <=> Octanoyl-[acp]. Octanoyl-[acp] + NAD+ <=> trans-Oct-2-enoyl-[acp] + NADH + H+ (R04958, EC 1.3.1.9). Catalysed by enoyl-[acyl-carrier protein] reductase II: Toce_1055.
13. Octanoyl-[acp] + Malonyl-[acyl-carrier protein] => 3-Oxodecanoyl-[acp]. Octanoyl-[acp] + Malonyl-[acyl-carrier protein] <=> 3-Oxodecanoyl-[acp] + CO2 + Acyl-carrier protein (R04960, EC 2.3.1.179). Catalysed by 3-oxoacyl-[acyl-carrier-protein] synthase II: Toce_1059.
14. 3-Oxodecanoyl-[acp] <=> (3R)-3-Hydroxydecanoyl-[acyl-carrier protein]. (3R)-3-Hydroxydecanoyl-[acyl-carrier protein] + NADP+ <=> 3-Oxodecanoyl-[acp] + NADPH (R04534, EC 1.1.1.100). Catalysed by 3-oxoacyl-[acyl-carrier protein] reductase: Toce_1057.
15. (3R)-3-Hydroxydecanoyl-[acyl-carrier protein] <=> trans-Dec-2-enoyl-[acp]. (3R)-3-Hydroxydecanoyl-[acyl-carrier protein] <=> trans-Dec-2-enoyl-[acp] + H2O (R04535, EC 4.2.1.59). Catalysed by 3-hydroxyacyl-[acyl-carrier-protein] dehydratase: Toce_2008.
16. trans-Dec-2-enoyl-[acp] <=> Decanoyl-[acp]. Decanoyl-[acp] + NAD+ <=> trans-Dec-2-enoyl-[acp] + NADH + H+ (R04961, EC 1.3.1.9). Catalysed by enoyl-[acyl-carrier protein] reductase II: Toce_1055.
17. Decanoyl-[acp] + Malonyl-[acyl-carrier protein] => 3-Oxododecanoyl-[acp]. Decanoyl-[acp] + Malonyl-[acyl-carrier protein] <=> 3-Oxododecanoyl-[acp] + CO2 + Acyl-carrier protein (R04963, EC 2.3.1.179). Catalysed by 3-oxoacyl-[acyl-carrier-protein] synthase II: Toce_1059.
18. 3-Oxododecanoyl-[acp] <=> (3R)-3-Hydroxydodecanoyl-[acyl-carrier protein]. (3R)-3-Hydroxydodecanoyl-[acyl-carrier protein] + NADP+ <=> 3-Oxododecanoyl-[acp] + NADPH + H+ (R04964, EC 1.1.1.100). Catalysed by 3-oxoacyl-[acyl-carrier protein] reductase: Toce_1057.
19. (3R)-3-Hydroxydodecanoyl-[acyl-carrier protein] <=> trans-Dodec-2-enoyl-[acp]. (3R)-3-Hydroxydodecanoyl-[acyl-carrier protein] <=> trans-Dodec-2-enoyl-[acp] + H2O (R04965, EC 4.2.1.59). Catalysed by 3-hydroxyacyl-[acyl-carrier-protein] dehydratase: Toce_2008.
20. trans-Dodec-2-enoyl-[acp] <=> Dodecanoyl-[acyl-carrier protein]. Dodecanoyl-[acyl-carrier protein] + NAD+ <=> trans-Dodec-2-enoyl-[acp] + NADH + H+ (R04724, EC 1.3.1.9). Catalysed by enoyl-[acyl-carrier protein] reductase II: Toce_1055.
21. Dodecanoyl-[acyl-carrier protein] + Malonyl-[acyl-carrier protein] => 3-Oxotetradecanoyl-[acp]. Dodecanoyl-[acyl-carrier protein] + Malonyl-[acyl-carrier protein] <=> 3-Oxotetradecanoyl-[acp] + CO2 + Acyl-carrier protein (R04726, EC 2.3.1.179). Catalysed by 3-oxoacyl-[acyl-carrier-protein] synthase II: Toce_1059.
22. 3-Oxotetradecanoyl-[acp] <=> (3R)-3-Hydroxytetradecanoyl-[acyl-carrier protein]. (3R)-3-Hydroxytetradecanoyl-[acyl-carrier protein] + NADP+ <=> 3-Oxotetradecanoyl-[acp] + NADPH + H+ (R04566, EC 1.1.1.100). Catalysed by 3-oxoacyl-[acyl-carrier protein] reductase: Toce_1057.
23. (3R)-3-Hydroxytetradecanoyl-[acyl-carrier protein] <=> trans-Tetradec-2-enoyl-[acp]. (3R)-3-Hydroxytetradecanoyl-[acyl-carrier protein] <=> trans-Tetradec-2-enoyl-[acp] + H2O (R04568, EC 4.2.1.59). Catalysed by 3-hydroxyacyl-[acyl-carrier-protein] dehydratase: Toce_2008.
24. trans-Tetradec-2-enoyl-[acp] <=> Tetradecanoyl-[acp]. Tetradecanoyl-[acp] + NAD+ <=> trans-Tetradec-2-enoyl-[acp] + NADH + H+ (R04966, EC 1.3.1.9). Catalysed by enoyl-[acyl-carrier protein] reductase II: Toce_1055.
25. Tetradecanoyl-[acp] + Malonyl-[acyl-carrier protein] => 3-Oxohexadecanoyl-[acp]. Tetradecanoyl-[acp] + Malonyl-[acyl-carrier protein] <=> 3-Oxohexadecanoyl-[acp] + CO2 + Acyl-carrier protein (R04968, EC 2.3.1.179). Catalysed by 3-oxoacyl-[acyl-carrier-protein] synthase II: Toce_1059.
26. 3-Oxohexadecanoyl-[acp] <=> (3R)-3-Hydroxypalmitoyl-[acyl-carrier protein]. (3R)-3-Hydroxypalmitoyl-[acyl-carrier protein] + NADP+ <=> 3-Oxohexadecanoyl-[acp] + NADPH + H+ (R04543, EC 1.1.1.100). Catalysed by 3-oxoacyl-[acyl-carrier protein] reductase: Toce_1057.
27. (3R)-3-Hydroxypalmitoyl-[acyl-carrier protein] <=> trans-Hexadec-2-enoyl-[acp]. (3R)-3-Hydroxypalmitoyl-[acyl-carrier protein] <=> trans-Hexadec-2-enoyl-[acp] + H2O (R04544, EC 4.2.1.59). Catalysed by 3-hydroxyacyl-[acyl-carrier-protein] dehydratase: Toce_2008.
28. trans-Hexadec-2-enoyl-[acp] <=> Hexadecanoyl-[acp]. Hexadecanoyl-[acp] + NAD+ <=> trans-Hexadec-2-enoyl-[acp] + NADH + H+ (R04969, EC 1.3.1.9). Catalysed by enoyl-[acyl-carrier protein] reductase II: Toce_1055.

Fatty acid biosynthesis, initiation (module M00082, partly present)
1. Acetyl-CoA <=> Malonyl-CoA. Reaction R00742. No gene is listed for this step.
2. Malonyl-CoA => Malonyl-[acyl-carrier protein]. Malonyl-CoA + Acyl-carrier protein <=> CoA + Malonyl-[acyl-carrier protein] (R01626, EC 2.3.1.39). Catalysed by [acyl-carrier-protein] S-malonyltransferase: Toce_1056.
3. From the substrate of step 1: Acetyl-CoA => Acetyl-[acyl-carrier protein]. Reaction R01624. No gene is listed for this step.
4. Acetyl-[acyl-carrier protein] + Malonyl-[acyl-carrier protein] => Acetoacetyl-[acp]. Reaction R04355 (Toce_1059), as in step 1 of module M00083.
* Alternative to steps 3-4: Acetyl-CoA + Malonyl-[acyl-carrier protein] => Acetoacetyl-[acp]. Acetyl-CoA + Malonyl-[acyl-carrier protein] <=> Acetoacetyl-[acp] + CoA + CO2 (R10707, EC 2.3.1.180). Catalysed by 3-oxoacyl-[acyl-carrier-protein] synthase III: Toce_1053.

Further reactions
* Acyl-[acyl-carrier protein] + Malonyl-[acyl-carrier protein] => 3-Oxoacyl-[acyl-carrier protein]. Acyl-[acyl-carrier protein] + Malonyl-[acyl-carrier protein] <=> 3-Oxoacyl-[acyl-carrier protein] + CO2 + Acyl-carrier protein (R02768, EC 2.3.1.179). Catalysed by 3-oxoacyl-[acyl-carrier-protein] synthase II: Toce_1059.
* 3-Oxoacyl-[acyl-carrier protein] <=> (3R)-3-Hydroxyacyl-[acyl-carrier protein]. (3R)-3-Hydroxyacyl-[acyl-carrier protein] + NADP+ <=> 3-Oxoacyl-[acyl-carrier protein] + NADPH + H+ (R02767, EC 1.1.1.100). Catalysed by 3-oxoacyl-[acyl-carrier protein] reductase: Toce_1057.
* (3R)-3-Hydroxyacyl-[acyl-carrier protein] <=> trans-2,3-Dehydroacyl-[acyl-carrier protein]. (3R)-3-Hydroxyacyl-[acyl-carrier protein] <=> trans-2,3-Dehydroacyl-[acyl-carrier protein] + H2O (R10208, EC 4.2.1.59). Catalysed by 3-hydroxyacyl-[acyl-carrier-protein] dehydratase: Toce_2008.
* trans-2,3-Dehydroacyl-[acyl-carrier protein] <=> Acyl-[acyl-carrier protein]. Acyl-[acyl-carrier protein] + NAD+ <=> trans-2,3-Dehydroacyl-[acyl-carrier protein] + NADH + H+ (R01403, EC 1.3.1.9). Catalysed by enoyl-[acyl-carrier protein] reductase II: Toce_1055.
* Hexadecanoyl-[acp] + Malonyl-[acyl-carrier protein] => 3-Oxostearoyl-[acp]. Hexadecanoyl-[acp] + Malonyl-[acyl-carrier protein] <=> 3-Oxostearoyl-[acp] + Acyl-carrier protein + CO2 (R07762, EC 2.3.1.179). Catalysed by 3-oxoacyl-[acyl-carrier-protein] synthase II: Toce_1059.
* 3-Oxostearoyl-[acp] <=> (3R)-3-Hydroxyoctadecanoyl-[acyl-carrier protein]. 3-Oxostearoyl-[acp] + NADPH + H+ <=> (3R)-3-Hydroxyoctadecanoyl-[acyl-carrier protein] + NADP+ (R07763, EC 1.1.1.100). Catalysed by 3-oxoacyl-[acyl-carrier protein] reductase: Toce_1057.
* (3R)-3-Hydroxyoctadecanoyl-[acyl-carrier protein] <=> (2E)-Octadecenoyl-[acp]. (3R)-3-Hydroxyoctadecanoyl-[acyl-carrier protein] <=> (2E)-Octadecenoyl-[acp] + H2O (R07764, EC 2.3.1.-, 4.2.1.-). Catalysed by 3-hydroxyacyl-[acyl-carrier-protein] dehydratase: Toce_2008.
* (2E)-Octadecenoyl-[acp] <=> Octadecanoyl-[acyl-carrier protein]. (2E)-Octadecenoyl-[acp] + NADH + H+ <=> Octadecanoyl-[acyl-carrier protein] + NAD+ (R07765, EC 1.3.1.9). Catalysed by enoyl-[acyl-carrier protein] reductase II: Toce_1055.

Other genes on the map
* Toce_1058: acyl carrier protein [K02078]

Modules complete in this genome
* Fatty acid biosynthesis, elongation (M00083)
